A KEGG organism pathway
Organism: Solilutibacter oculi (Prokaryotes > Bacteria > other Gammaproteobacteria > Solilutibacter)
Genes are placed on KEGG's reference pathway by orthology. The organism may not use every step.
Only part of this genome's gene assignments is listed here.

Reactions
  di-trans,poly-cis-Undecaprenyl diphosphate => di-trans,poly-cis-Undecaprenyl phosphate. di-trans,poly-cis-Undecaprenyl diphosphate + H2O <=> di-trans,poly-cis-Undecaprenyl phosphate + Orthophosphate (R05627, EC 3.6.1.27). Catalysed by undecaprenyl-diphosphatase: DCD74_09785; undecaprenyl-diphosphatase: DCD74_02620.

Name of this pathway: Teichoic acid biosynthesis - Solilutibacter oculi
KEGG pathway lue00552
Class: Metabolism > Glycan biosynthesis and metabolism
